CMP-3-deoxy-D-manno-octulosonate biosynthesis in Sediminicurvatus halobius

Class: Nucleotide-sugar biosynthesis. Proteins placed by automatic annotation (unreviewed entries).

Sub-pathway: CMP-3-deoxy-D-manno-octulosonate from 3-deoxy-D-manno-octulosonate and CTP
Step 1 of 1: 3-deoxy-manno-octulosonate cytidylyltransferase (EC 2.7.7.38). Genes: kdsB (DEM34_09135, A0A2U2N2A0)
  3-deoxy-alpha-D-manno-oct-2-ulosonate + CTP = CMP-3-deoxy-beta-D-manno-octulosonate + diphosphate [RHEA:23448]
